A KEGG organism pathway
Organism: Microcaldota archaeon (Prokaryotes > Archaea > Microcaldota > unclassified Microcaldota)
Projected from a reference pathway through KEGG orthologs, so not all of it need apply to this organism.
Only part of this genome's gene assignments is listed here.

## Reactions
  L-Glutamate <=> Ammonia. L-Glutamate + NAD+ + H2O <=> 2-Oxoglutarate + Ammonia + NADH + H+ (R00243, EC 1.4.1.3). Catalysed by glutamate dehydrogenase (NAD(P)+): ARM1_0030.
  L-Glutamate <=> Ammonia. L-Glutamate + NADP+ + H2O <=> 2-Oxoglutarate + Ammonia + NADPH + H+ (R00248, EC 1.4.1.3). Catalysed by glutamate dehydrogenase (NAD(P)+): ARM1_0030.

Name of this pathway: Nitrogen metabolism - Microcaldota archaeon
KEGG pathway marv00910
Class: Metabolism > Energy metabolism

The biological process of the nitrogen cycle is a complex interplay among different microorganisms catalyzing different reactions, where nitrogen is found in various oxidation states ranging from +5 in nitrate to -3 in ammonia. The core nitrogen cycle involves four reduction pathways and two oxidation pathways. Nitrogen fixation is the process of reducing atmospheric molecular nitrogen to ammonia, a biologically useful reduced form incorporated into amino acids and other vital compounds. The ability of fixing atmospheric nitrogen by the nitrogenase enzyme complex is present in restricted prokaryotes (diazotrophs). The other reduction pathways are assimilatory nitrate reduction and dissimilatory nitrate reduction both for conversion to ammonia, and denitrification. Denitrification is a respiration in which nitrate or nitrite is reduced as a terminal electron acceptor under low oxygen or anoxic conditions, producing gaseous nitrogen compounds (N2, NO and N2O) to the atmosphere. The two oxidation pathways are nitrification and anaerobic ammonium oxidation (anammox). Nitrification is the oxidation of ammonia (NH3) with oxygen into nitrite followed by the oxidation of nitrite into nitrate. The first step is performed by ammonia-oxidizing microorganisms (e.g., Nitrosomonas and Nitrosococcus) and the second step by nitrite-oxidizing microorganisms (e.g., Nitrobacter). Anammox is a biochemical process of oxidizing ammonium (NH4+) into dinitrogen gas (N2) using nitrite as an electron acceptor. It occurs in the anammoxosome, a membrane bound compartment inside the cytoplasm, of anammox bacteria (e.g., Planctomycetes).
